MapMan bin: Cell cycle organisation > organelle division > plastid division > FtsZ ring placement > MinD-interacting factor (MCD1)
Species: Sorghum bicolor
Database: MapMan bin assignment (PLAZA 5.0)
Identifier: 13.6.1.2.2
Parent bin: Cell cycle organisation > organelle division > plastid division > FtsZ ring placement

Genes assigned to this bin (1):
- LOC8060445 (protein MULTIPLE CHLOROPLAST DIVISION SITE 1)
